A KEGG organism pathway
Organism: Sorghum bicolor (sorghum) (Eukaryotes > Plants > Monocots > Grass family)
The steps and any description are KEGG's general ones. This genome's genes are matched to them by orthology.

Reactions
* Phosphatidylcholine => Linoleate. Phosphatidylcholine + H2O <=> 1-Acyl-sn-glycero-3-phosphocholine + Linoleate (R07064, EC 3.1.1.4). Catalysed by secretory phospholipase A2: 8062928; TAG lipase / steryl ester hydrolase / phospholipase A2 / LPA acyltransferase: 8057399, 8079231.
* Linoleate => (9Z,11E)-(13S)-13-Hydroperoxyoctadeca-9,11-dienoic acid. Linoleate + Oxygen <=> (9Z,11E)-(13S)-13-Hydroperoxyoctadeca-9,11-dienoic acid (R03626, EC 1.13.11.12). Catalysed by lipoxygenase: 110434540, 8055177, 8065259, 8065835, 8076652, 8082015.
* Linoleate => 9(S)-HPODE. Linoleate + Oxygen <=> 9(S)-HPODE (R07057, EC 1.13.11.58). Catalysed by linoleate 9S-lipoxygenase: 110431916, 8056098, 8063420, 8064218, 8070256, 8078665.

The pathway described above: Linoleic acid metabolism - Sorghum bicolor (sorghum)
KEGG pathway sbi00591
Class: Metabolism > Lipid metabolism
